Glutathione metabolism in Xiphorhynchus elegans

Class: Sulfur metabolism. Proteins placed by automatic annotation (unreviewed entries).

Member: glutathione gamma-glutamate hydrolase (EC 3.4.19.13); gamma-glutamyltransferase (EC 2.3.2.2). Genes: Ggt1 (XIPELE_R02986, A0A7L3P4C1)
  glutathione + H2O = L-cysteinylglycine + L-glutamate [RHEA:28807]
  an N-terminal (5-L-glutamyl)-[peptide] + an alpha-amino acid = 5-L-glutamyl amino acid + an N-terminal L-alpha-aminoacyl-[peptide] [RHEA:23904]
  an S-substituted glutathione + H2O = an S-substituted L-cysteinylglycine + L-glutamate [RHEA:59468]
Member: glutathione gamma-glutamate hydrolase (EC 3.4.19.13); gamma-glutamyltransferase (EC 2.3.2.2). Genes: Ggt5 (XIPELE_R00559, A0A7L3P521)
  an S-substituted glutathione + H2O = an S-substituted L-cysteinylglycine + L-glutamate [RHEA:59468]
  an N-terminal (5-L-glutamyl)-[peptide] + an alpha-amino acid = 5-L-glutamyl amino acid + an N-terminal L-alpha-aminoacyl-[peptide] [RHEA:23904]
  glutathione + H2O = L-cysteinylglycine + L-glutamate [RHEA:28807]
